Clusters of the STRING functional association network
Organism: Pseudoalteromonas piscicida

Mixed, incl. DsrEFH-like, and Sulfur relay system: hflD, mnmA, rluE, KJY91384.1, tusD, tusC, KJY91387.1, tusE, KJY85391.1, KJY85392.1
DsrEFH-like, and Negative regulation of cell death: KJY91384.1, tusD, tusC, KJY91387.1, tusE
Proteasome complex, and Primosome: KJY91223.1, hslU, hslV, KJY91226.1, priA
Mixed, incl. Acetyltransferase (GNAT) domain, and Pseudouridine synthase, RsuA/RluB/E/F: hflD, mnmA, rluE, KJY85391.1, KJY85392.1
Mixed, incl. Pseudouridine synthase, RsuA/RluB/E/F, conserved site, and Chromosome partition: KJY88928.1, rluB, scpB, scpA, KJY88932.1, KJY88933.1, rsuA-2, KJY87118.1, rlmI-2, KJY85890.1
Chromosome partition, and PHP domain: rluB, scpB, scpA, KJY88932.1, KJY88933.1
Mixed, incl. Arginine and proline metabolism, and Amino acid salvage: KJY92448.1, KJY92449.1, KJY92450.1, speB, speA, KJY91319.1, astA, astD, KJY91252.1, yhfA, speD, KJY91255.1, KJY91256.1, KJY91257.1, KJY90170.1, KJY90171.1, KJY90172.1, KJY90173.1, KJY90174.1, speG, astE, ldcC, KJY88513.1, KJY88268.1, speE, mtnK, mtnA, mtnD, mtnC, mtnB, ybdL, mtnU, speE-2, speA-2, KJY87011.1, KJY87012.1, mscM, KJY85941.1, KJY85943.1, KJY85705.1, astB
Mixed, incl. Amino acid salvage, and NAD(P)H dehydrogenase (quinone) activity: KJY92448.1, KJY92449.1, KJY92450.1, KJY91319.1, KJY90170.1, KJY90171.1, KJY90172.1, KJY90173.1, KJY90174.1, KJY88513.1, KJY88268.1, mtnK, mtnA, mtnD, mtnC, mtnB, ybdL, mtnU, KJY85941.1, KJY85943.1, KJY85705.1
Mixed, incl. Amino acid salvage, and NAD(P)H dehydrogenase (quinone) activity: KJY92448.1, KJY92449.1, KJY92450.1, KJY91319.1, KJY88513.1, KJY88268.1, mtnK, mtnA, mtnD, mtnC, mtnB, ybdL, mtnU, KJY85941.1, KJY85943.1, KJY85705.1
Amino acid salvage: mtnK, mtnA, mtnD, mtnC, mtnB
Mixed, incl. Regulation of metal ion transport, and Antiport: KJY92449.1, KJY88513.1, KJY88268.1, KJY85941.1, KJY85943.1, KJY85705.1
Mixed, incl. Ubiquitin-like modifier activating enzyme activity, and Oxidoreductase activity, acting on NAD(P)H, NAD(P) as acceptor: KJY90170.1, KJY90171.1, KJY90172.1, KJY90173.1, KJY90174.1
Arginine and proline metabolism, and Phosphate acyltransferases: speB, speA, astA, astD, KJY91252.1, yhfA, speD, KJY91255.1, KJY91256.1, KJY91257.1, speG, astE, ldcC, speE, speE-2, speA-2, KJY87011.1, KJY87012.1, mscM, astB
Polyamine biosynthesis, and Ureohydrolase: speB, speA, speD, speG, ldcC, speE, speE-2, speA-2
Mixed, incl. N-acetylmuramoyl-L-alanine amidase activity, and tRNA threonylcarbamoyladenosine modification: queG, nnr, tsaE, amiA, miaA, hfq, hflX
Arginine metabolism, and OsmC/Ohr family: astA, astD, KJY91252.1, yhfA, astE, astB
Mostly uncharacterized, incl. Putative DNA-binding domain, and Protein of unknown function (DUF692): KJY92811.1, KJY92812.1, KJY92813.1, dusC, KJY92815.1, KJY91296.1, KJY91297.1, sppA, ansA, KJY90442.1, KJY90515.1, KJY90524.1, ycaO, KJY89422.1, KJY89423.1, KJY89424.1, KJY89317.1, KJY89318.1, KJY89319.1, KJY89321.1, KJY89322.1, KJY89323.1, KJY89324.1, KJY89325.1, KJY89326.1, KJY89329.1, KJY89330.1, hupA, ispZ, KJY88942.1, KJY88206.1, KJY88207.1, KJY88208.1, KJY88211.1, slyA, KJY88213.1, KJY88214.1, trmK, grxA, ppiC-2, KJY87906.1, KJY87907.1, ghrA, KJY87909.1, KJY86126.1
Mixed, incl. Putative DNA-binding domain, and Protein of unknown function (DUF692): KJY92811.1, KJY92812.1, KJY92813.1, dusC, KJY92815.1, KJY91296.1, KJY91297.1, sppA, ansA, KJY90515.1, KJY90524.1, KJY89422.1, KJY89423.1, KJY89424.1, KJY89317.1, KJY89318.1, KJY89319.1, KJY89321.1, KJY89322.1, KJY89323.1, KJY89324.1, KJY89325.1, KJY89326.1, KJY89329.1, KJY89330.1
Mixed, incl. Putative DNA-binding domain, and Protein of unknown function (DUF692): KJY92811.1, KJY92812.1, KJY92813.1, dusC, KJY92815.1, KJY91296.1, KJY91297.1, sppA, ansA, KJY90515.1, KJY90524.1, KJY89422.1, KJY89423.1, KJY89424.1, KJY89317.1, KJY89318.1, KJY89319.1
Mixed, incl. Putative DNA-binding domain, and Protein of unknown function (DUF692): KJY92811.1, KJY92812.1, KJY92813.1, dusC, KJY92815.1, KJY89422.1, KJY89423.1, KJY89424.1, KJY89317.1, KJY89318.1, KJY89319.1
Putative DNA-binding domain, and Protein of unknown function (DUF692): KJY89422.1, KJY89423.1, KJY89424.1, KJY89317.1, KJY89318.1, KJY89319.1
Mixed, incl. Dihydrouridine synthase (Dus), and Zinc finger, DksA/TraR C4-type: KJY92811.1, KJY92812.1, KJY92813.1, dusC, KJY92815.1
Mixed, incl. Chlorophyll metabolic process, and Membrane component of ABC transporter, predicted: KJY89321.1, KJY89322.1, KJY89323.1, KJY89324.1, KJY89325.1, KJY89326.1
Mostly uncharacterized, incl. DinB superfamily, and Glutaredoxin active site: KJY90442.1, ycaO, hupA, ispZ, KJY88942.1, KJY88206.1, KJY88207.1, KJY88208.1, KJY88211.1, slyA, KJY88213.1, KJY88214.1, trmK, grxA, ppiC-2, KJY87906.1, KJY87907.1, ghrA, KJY87909.1, KJY86126.1
Mostly uncharacterized, incl. DinB superfamily, and YcaO cyclodehydratase, ATP-ad Mg2+-binding: KJY90442.1, ycaO, hupA, ispZ, KJY88942.1, KJY88206.1, KJY88207.1, KJY88208.1, KJY88211.1, slyA, KJY88213.1, KJY88214.1, trmK, KJY86126.1
Mixed, incl. tRNA (adenine) methyltransferase activity, and MarR-type HTH domain: KJY88211.1, slyA, KJY88213.1, KJY88214.1, trmK
Mixed, incl. YcaO cyclodehydratase, ATP-ad Mg2+-binding, and Bacterial (prokaryotic) histone like domain: KJY90442.1, ycaO, hupA, ispZ, KJY88942.1
Mixed, incl. Glutaredoxin active site, and Acetyltransferase (GNAT) domain: grxA, ppiC-2, KJY87906.1, KJY87907.1, ghrA, KJY87909.1
Mixed, incl. RidA, conserved site, and Tyrosine metabolism: KJY91815.1, KJY91816.1, KJY91817.1, KJY90503.1, KJY89257.1, KJY89132.1, KJY89133.1, hit-2, KJY87003.1, KJY86669.1, KJY86282.1, KJY86283.1, fahA, hppD, KJY85772.1, KJY85773.1, KJY85785.1, KJY84983.1
Mixed, incl. RidA, conserved site, and Tyrosine metabolism: KJY90503.1, KJY89257.1, KJY89132.1, KJY89133.1, hit-2, KJY87003.1, KJY86669.1, KJY86282.1, KJY86283.1, fahA, hppD
Mixed, incl. Tyrosine metabolism, and DNA-binding HTH domain, TetR-type, conserved site: KJY89132.1, KJY89133.1, KJY86282.1, KJY86283.1, fahA, hppD
RidA, conserved site, and Flagellar assembly protein A: KJY90503.1, KJY89257.1, hit-2, KJY87003.1, KJY86669.1
Mixed, incl. Lysozyme domain superfamily, and Regulation of signaling: KJY91815.1, KJY91816.1, KJY91817.1, KJY85772.1, KJY85773.1, KJY85785.1, KJY84983.1
Mixed, incl. TonB-dependent Receptor Plug Domain, and Gram-negative bacterial TonB protein C-terminal: KJY92939.1, KJY92816.1, tonB, exbD, exbB, exbB-2, KJY92820.1, KJY91293.1, KJY91294.1, KJY91261.1, KJY90856.1, KJY90401.1, KJY90198.1, KJY90199.1, KJY90232.1, KJY89985.1, KJY90022.1, KJY90024.1, KJY90025.1, KJY89750.1, KJY89239.1, KJY89186.1, KJY89213.1, KJY89011.1, KJY88581.1, KJY88614.1, KJY88615.1, KJY88616.1, KJY88619.1, KJY87897.1, KJY87898.1, KJY87765.1, KJY87201.1, KJY86966.1, KJY86986.1, KJY86999.1, KJY86702.1, KJY86605.1, KJY86279.1, KJY85561.1, KJY85563.1, KJY85427.1
Mixed, incl. Iron ion transmembrane transport, and Vitamin transmembrane transport: KJY92939.1, KJY92816.1, tonB, exbD, exbB, exbB-2, KJY92820.1, KJY91293.1, KJY91294.1, KJY91261.1, KJY90856.1, KJY90401.1, KJY90232.1, KJY89985.1, KJY90022.1, KJY90024.1, KJY90025.1, KJY89750.1, KJY89186.1, KJY89213.1, KJY89011.1, KJY88581.1, KJY88614.1, KJY88615.1, KJY88616.1, KJY88619.1, KJY87897.1, KJY87898.1, KJY87765.1, KJY86966.1, KJY86986.1, KJY86999.1, KJY86702.1, KJY86605.1, KJY85563.1
TonB-dependent Receptor Plug Domain, and Gram-negative bacterial TonB protein C-terminal: KJY92939.1, KJY92816.1, tonB, exbD, exbB, exbB-2, KJY92820.1, KJY91261.1, KJY90856.1, KJY90401.1, KJY90232.1, KJY89985.1, KJY90022.1, KJY90024.1, KJY90025.1, KJY89750.1, KJY89186.1, KJY89213.1, KJY89011.1, KJY88581.1, KJY88619.1, KJY87897.1, KJY87898.1, KJY87765.1, KJY86966.1, KJY86986.1, KJY86999.1, KJY86702.1, KJY86605.1, KJY85563.1
Ferric iron transmembrane transporter activity, and Bacterial TonB-dependent receptor: KJY90856.1, KJY90232.1, KJY90022.1, KJY90024.1, KJY90025.1, KJY87897.1, KJY87898.1, KJY87765.1, KJY86966.1, KJY86702.1, KJY86605.1, KJY85563.1
Ferric iron transmembrane transporter activity, and Sel1-like repeat: KJY90856.1, KJY90024.1, KJY90025.1, KJY87897.1, KJY87765.1, KJY85563.1
Mixed, incl. NusB family, and L-threonylcarbamoyladenylate synthase: rsmB-2, fmt, def, smg, yrdD, tsaC-2
Mixed, incl. Gram-negative bacterial TonB protein C-terminal, and MotA/TolQ/ExbB proton channel: KJY92939.1, KJY92816.1, tonB, exbD, exbB, exbB-2, KJY92820.1, KJY91261.1, KJY89985.1, KJY89213.1
